Phospholipid biosynthesis in Oligella urethralis FDAARGOS 329

Genome GCF_002984485.1 (Betaproteobacteria); 7 of 8 orthologous groups present.

- PlsC, 1-acyl-sn-glycerol-3-phosphate acyltransferase (COG0204; EC 2.3.1.51): CEQ07_RS01000 (WP_105884949.1, 264 aa), CEQ07_RS03065 (WP_070469703.1, 257 aa)
  a 1-acyl-sn-glycero-3-phosphate + an acyl-CoA = a 1,2-diacyl-sn-glycero-3-phosphate + CoA
- CdsA, CDP-diglyceride synthetase (COG0575; EC 2.7.7.41): CEQ07_RS05925 (WP_036559850.1, 290 aa)
  a 1,2-diacyl-sn-glycero-3-phosphate + CTP + H(+) = a CDP-1,2-diacyl-sn-glycerol + diphosphate
- Cls, Phosphatidylserine/phosphatidylglycerophosphate/cardiolipin synthase (COG1502; EC 2.7.8.8): CEQ07_RS02500 (WP_036557451.1, 492 aa)
  a CDP-1,2-diacyl-sn-glycerol + L-serine = a 1,2-diacyl-sn-glycero-3-phospho-L-serine + CMP + H(+)
- Psd, Phosphatidylserine decarboxylase (COG0688; EC 4.1.1.65): CEQ07_RS09355 (WP_105885960.1, 222 aa)
  a 1,2-diacyl-sn-glycero-3-phospho-L-serine + H(+) = a 1,2-diacyl-sn-glycero-3-phosphoethanolamine + CO2
- PgsA, Phosphatidylglycerophosphate synthase (COG0558; EC 2.7.8.5): CEQ07_RS07665 (WP_070469589.1, 192 aa)
  a CDP-1,2-diacyl-sn-glycerol + sn-glycerol 3-phosphate = a 1,2-diacyl-sn-glycero-3-phospho-(1'-sn-glycero-3'-phosphate) + CMP + H(+)
- PgpA, Phosphatidylglycerophosphatase A (COG1267; EC 3.1.3.27): CEQ07_RS09585 (WP_048766789.1, 178 aa)
  a 1,2-diacyl-sn-glycero-3-phospho-(1'-sn-glycero-3'-phosphate) + H2O = a 1,2-diacyl-sn-glycero-3-phospho-(1'-sn-glycerol) + phosphate
- PgpB, Membrane-associated phospholipid phosphatase (COG0671; EC 3.1.3.27): CEQ07_RS09320 (WP_105885685.1, 177 aa)
  a 1,2-diacyl-sn-glycero-3-phospho-(1'-sn-glycero-3'-phosphate) + H2O = a 1,2-diacyl-sn-glycero-3-phospho-(1'-sn-glycerol) + phosphate
Not found in this genome: PlsB (COG2937)
